CDP-diacylglycerol biosynthesis in Neobacillus bataviensis LMG 21833

Class: Phospholipid metabolism. Proteins placed by automatic annotation (unreviewed entries).

Sub-pathway: CDP-diacylglycerol from sn-glycerol 3-phosphate
Step 3 of 3: phosphatidate cytidylyltransferase (EC 2.7.7.41). Genes: BABA_23780 (K6BYT6)
  a 1,2-diacyl-sn-glycero-3-phosphate + CTP + H(+) = a CDP-1,2-diacyl-sn-glycerol + diphosphate [RHEA:16229]
